Organism: Rattus norvegicus (translated from human by orthology)

Regulation collected from pathway and interaction resources:
- A0A8I6AJT7 inhibits [this gene product] [HPRD, HPRD-phos, SIGNOR; PMID 14701874]
- Creb1 (Cyclic AMP-responsive element-binding protein 1) activates [this gene product] [SPIKE; PMID 20864035]
- A0A0G2JSI8 regulates transcription of [this gene product] [HTRIdb; PMID 20610535]
- Foxp3 regulates transcription of [this gene product] [HTRIdb; PMID 20554955]
- Smad1 induces transcription of [this gene product] [SIGNOR; PMID 22219353]
- Smad5 (SMAD family member 5) induces transcription of [this gene product] [SIGNOR; PMID 22219353]
- Binding partners, no direction known: Hdac1 [BioGRID, HINT; PMID 18333962, 35271311]

Target: Satb2
Identifier: A0A8I6AHD9